Organism: Lysobacter arseniciresistens ZS79. Proteins placed by automatic annotation (unreviewed entries).

Sub-pathway: isopentenyl diphosphate from 1-deoxy-D-xylulose 5-phosphate
Step 1 of 6: 1-deoxy-D-xylulose-5-phosphate reductoisomerase (EC 1.1.1.267). Genes: dxr (N799_13735, A0A0A0F3E1)
  2-C-methyl-D-erythritol 4-phosphate + NADP(+) = 1-deoxy-D-xylulose 5-phosphate + NADPH + H(+) [RHEA:13717]
Step 2 of 6: 2-C-methyl-D-erythritol 4-phosphate cytidylyltransferase (EC 2.7.7.60). Genes: ispD (N799_12490, A0A0A0F2H8)
  2-C-methyl-D-erythritol 4-phosphate + CTP + H(+) = 4-CDP-2-C-methyl-D-erythritol + diphosphate [RHEA:13429]
Step 4 of 6: 2-C-methyl-D-erythritol 2,4-cyclodiphosphate synthase (EC 4.6.1.12). Genes: ispF (N799_12495, A0A0A0F393)
  4-CDP-2-C-methyl-D-erythritol 2-phosphate = 2-C-methyl-D-erythritol 2,4-cyclic diphosphate + CMP [RHEA:23864]
Step 5 of 6: (E)-4-hydroxy-3-methylbut-2-enyl-diphosphate synthase (flavodoxin) (EC 1.17.7.3). Genes: ispG (N799_05410, A0A0A0F3V2)
  (2E)-4-hydroxy-3-methylbut-2-enyl diphosphate + oxidized [flavodoxin] + H2O + 2 H(+) = 2-C-methyl-D-erythritol 2,4-cyclic diphosphate + reduced [flavodoxin] [RHEA:43604]
Step 6 of 6: 4-hydroxy-3-methylbut-2-enyl diphosphate reductase (EC 1.17.7.4). Genes: ispH (N799_03780, A0A0A0F182)
  isopentenyl diphosphate + 2 oxidized [2Fe-2S]-[ferredoxin] + H2O = (2E)-4-hydroxy-3-methylbut-2-enyl diphosphate + 2 reduced [2Fe-2S]-[ferredoxin] + 2 H(+) [RHEA:24488]
  dimethylallyl diphosphate + 2 oxidized [2Fe-2S]-[ferredoxin] + H2O = (2E)-4-hydroxy-3-methylbut-2-enyl diphosphate + 2 reduced [2Fe-2S]-[ferredoxin] + 2 H(+) [RHEA:24825]

Pathway: isopentenyl diphosphate biosynthesis via DXP pathway (isoprenoid biosynthesis) in Lysobacter arseniciresistens ZS79.
